MapMan bin: Phytohormone action > brassinosteroid > perception and signal transduction > scaffold protein (TTL)
Species: Quercus lobata
Database: MapMan bin assignment (PLAZA 5.0)
Identifier: 11.3.2.5
Parent bin: Phytohormone action > brassinosteroid > perception and signal transduction

Genes assigned to this bin (1):
- LOC115955925 (inactive TPR repeat-containing thioredoxin TTL3-like)
